Pathway: Benzoate degradation - Orrella daihaiensis
KEGG pathway odh00362
Organism: Orrella daihaiensis (Prokaryotes > Bacteria > Betaproteobacteria > Orrella)
The steps and any description are KEGG's general ones. This genome's genes are matched to them by orthology.
Only part of this genome's gene assignments is listed here.
Class: Metabolism > Xenobiotics biodegradation and metabolism

[Reactions]
  2-Oxo-2,3-dihydrofuran-5-acetate => 3-Oxoadipate. 2-Oxo-2,3-dihydrofuran-5-acetate + H2O <=> 3-Oxoadipate (R02991, EC 3.1.1.24). Catalysed by 3-oxoadipate enol-lactonase: pcaD (DHf2319_02145).
  Cyclohexane-1-carboxylate => trans-4-Hydroxycyclohexanecarboxylate. Cyclohexane-1-carboxylate + 2 Reduced ferredoxin + Oxygen + 2 H+ <=> trans-4-Hydroxycyclohexanecarboxylate + 2 Oxidized ferredoxin + H2O (R13327, EC 1.14.15.40). Catalysed by ferredoxin, 2Fe-2S: fdx (DHf2319_07170).
  3-Oxoadipate => 3-Oxoadipyl-CoA. Succinyl-CoA + 3-Oxoadipate <=> Succinate + 3-Oxoadipyl-CoA (R02990, EC 2.8.3.6). Catalysed by 3-oxoadipate CoA-transferase, alpha subunit: DHf2319_04540, DHf2319_04630; 3-oxoadipate CoA-transferase, beta subunit: DHf2319_04545, DHf2319_04635.
  3-Oxoadipyl-CoA => Succinyl-CoA + Acetyl-CoA. Succinyl-CoA + Acetyl-CoA <=> CoA + 3-Oxoadipyl-CoA (R00829, EC 2.3.1.174). Catalysed by 3-oxoadipyl-CoA thiolase: pcaF (DHf2319_04450), pcaF (DHf2319_06990).
  3-Carboxy-cis,cis-muconate => 2-Carboxy-2,5-dihydro-5-oxofuran-2-acetate. 2-Carboxy-2,5-dihydro-5-oxofuran-2-acetate <=> 3-Carboxy-cis,cis-muconate (R03307, EC 5.5.1.2). Catalysed by 3-carboxy-cis,cis-muconate cycloisomerase: pcaB (DHf2319_11900).
  2-Carboxy-2,5-dihydro-5-oxofuran-2-acetate <=> 2-Oxo-2,3-dihydrofuran-5-acetate. 2-Carboxy-2,5-dihydro-5-oxofuran-2-acetate <=> 2-Oxo-2,3-dihydrofuran-5-acetate + CO2 (R03470, EC 4.1.1.44). Catalysed by 4-carboxymuconolactone decarboxylase: DHf2319_08455, DHf2319_13030.
  Pimeloyl-CoA => 6-Carboxyhex-2-enoyl-CoA. Pimeloyl-CoA + NAD+ <=> 6-Carboxyhex-2-enoyl-CoA + NADH + H+ (R05311, EC 1.3.1.62). Catalysed by pimeloyl-CoA dehydrogenase large subunit: DHf2319_10965.
  Glutaryl-CoA => Crotonoyl-CoA. Glutaryl-CoA + Electron-transferring flavoprotein <=> Crotonoyl-CoA + Reduced electron-transferring flavoprotein + CO2 (R02488, EC 1.3.8.6). Catalysed by glutaryl-CoA dehydrogenase: DHf2319_04310.
  Crotonoyl-CoA => (S)-3-Hydroxybutanoyl-CoA. (S)-3-Hydroxybutanoyl-CoA <=> Crotonoyl-CoA + H2O (R03026, EC 4.2.1.17). Catalysed by enoyl-CoA hydratase: DHf2319_12555.
  (S)-3-Hydroxybutanoyl-CoA => Acetoacetyl-CoA. (S)-3-Hydroxybutanoyl-CoA + NADP+ <=> Acetoacetyl-CoA + NADPH + H+ (R01976, EC 1.1.1.157). Catalysed by 3-hydroxybutyryl-CoA dehydrogenase: DHf2319_12480.
  Acetoacetyl-CoA => Acetyl-CoA. 2 Acetyl-CoA <=> CoA + Acetoacetyl-CoA (R00238, EC 2.3.1.9). Catalysed by acetyl-CoA C-acetyltransferase: DHf2319_06465, DHf2319_07790, DHf2319_08625.
